Riboflavin metabolism - Aeromonas media
KEGG pathway amed00740
Organism: Aeromonas media (Prokaryotes > Bacteria > other Gammaproteobacteria > Aeromonas)
Projected from a reference pathway through KEGG orthologs, so not all of it need apply to this organism.
Only part of this genome's gene assignments is listed here.
Class: Metabolism > Metabolism of cofactors and vitamins

Riboflavin biosynthesis, plants and bacteria, GTP => riboflavin/FMN/FAD (module M00125, complete in this genome)
Step 1: GTP => 2,5-Diamino-6-(5-phospho-D-ribosylamino)pyrimidin-4(3H)-one. GTP + 4 H2O <=> Formate + 2,5-Diamino-6-(5-phospho-D-ribosylamino)pyrimidin-4(3H)-one + 2 Orthophosphate (R00425, EC 3.5.4.25). Catalysed by GTP cyclohydrolase II: B224_1853; 3,4-dihydroxy 2-butanone 4-phosphate synthase / GTP cyclohydrolase II: B224_0822.
Step 2: 2,5-Diamino-6-(5-phospho-D-ribosylamino)pyrimidin-4(3H)-one => 5-Amino-6-(5'-phosphoribosylamino)uracil. 2,5-Diamino-6-(5-phospho-D-ribosylamino)pyrimidin-4(3H)-one + H2O <=> 5-Amino-6-(5'-phosphoribosylamino)uracil + Ammonia (R03459, EC 3.5.4.26). Catalysed by diaminohydroxyphosphoribosylaminopyrimidine deaminase / 5-amino-6-(5-phosphoribosylamino)uracil reductase: B224_0818.
Step 3: 5-Amino-6-(5'-phosphoribosylamino)uracil => 5-Amino-6-(5'-phospho-D-ribitylamino)uracil. 5-Amino-6-(5'-phospho-D-ribitylamino)uracil + NADP+ <=> 5-Amino-6-(5'-phosphoribosylamino)uracil + NADPH + H+ (R03458, EC 1.1.1.193). Catalysed by diaminohydroxyphosphoribosylaminopyrimidine deaminase / 5-amino-6-(5-phosphoribosylamino)uracil reductase: B224_0818.
Step 4: 5-Amino-6-(5'-phospho-D-ribitylamino)uracil => 5-Amino-6-(1-D-ribitylamino)uracil. 5-Amino-6-(5'-phospho-D-ribitylamino)uracil + H2O <=> 5-Amino-6-(1-D-ribitylamino)uracil + Orthophosphate (R07280, EC 3.1.3.104). Catalysed by FMN hydrolase / 5-amino-6-(5-phospho-D-ribitylamino)uracil phosphatase: B224_5949.
Step 5: New starting compound: D-Ribulose 5-phosphate => L-3,4-Dihydroxybutan-2-one 4-phosphate. D-Ribulose 5-phosphate <=> L-3,4-Dihydroxybutan-2-one 4-phosphate + Formate (R07281, EC 4.1.99.12). Catalysed by 3,4-dihydroxy 2-butanone 4-phosphate synthase: B224_3875; 3,4-dihydroxy 2-butanone 4-phosphate synthase / GTP cyclohydrolase II: B224_0822.
Step 6: 5-Amino-6-(1-D-ribitylamino)uracil + L-3,4-Dihydroxybutan-2-one 4-phosphate => 6,7-Dimethyl-8-(D-ribityl)lumazine. 5-Amino-6-(1-D-ribitylamino)uracil + L-3,4-Dihydroxybutan-2-one 4-phosphate <=> 6,7-Dimethyl-8-(D-ribityl)lumazine + 2 H2O + Orthophosphate (R04457, EC 2.5.1.78). Catalysed by 6,7-dimethyl-8-ribityllumazine synthase: B224_0824.
Step 7: 6,7-Dimethyl-8-(D-ribityl)lumazine => Riboflavin. Reaction R00066.
Step 8: Riboflavin => FMN. ATP + Riboflavin <=> ADP + FMN (R00549, EC 2.7.1.26). Catalysed by riboflavin kinase / FMN adenylyltransferase: B224_4554.
Step 9: FMN => FAD. ATP + FMN <=> Diphosphate + FAD (R00161, EC 2.7.7.2). Catalysed by riboflavin kinase / FMN adenylyltransferase: B224_4554.

Further reactions
FMN => Riboflavin. FMN + H2O <=> Riboflavin + Orthophosphate (R00548, EC 3.1.3.102). Catalysed by FMN hydrolase / 5-amino-6-(5-phospho-D-ribitylamino)uracil phosphatase: B224_5949.
Riboflavin => Reduced riboflavin. Reduced riboflavin + NADP+ <=> Riboflavin + NADPH + H+ (R05707, EC 1.5.1.41). Catalysed by NAD(P)H-flavin reductase: B224_5611.
FMN => Reduced FMN. Reduced FMN + NAD+ <=> FMN + NADH + H+ (R05705, EC 1.5.1.41). Catalysed by NAD(P)H-flavin reductase: B224_5611.
Dimethylallyl phosphate + Reduced FMN => Prenylated FMNH2. Dimethylallyl phosphate + Reduced FMN <=> Prenylated FMNH2 + Orthophosphate (R11225, EC 2.5.1.129). Catalysed by flavin prenyltransferase: B224_0477.
Riboflavin => Reduced riboflavin. Reduced riboflavin + NAD+ <=> Riboflavin + NADH + H+ (R09750, EC 1.5.1.41). Catalysed by NAD(P)H-flavin reductase: B224_5611.
Dimethylallyl diphosphate => Dimethylallyl phosphate. Dimethylallyl diphosphate + H2O <=> Dimethylallyl phosphate + Orthophosphate (R12896, EC 3.6.1.-). Catalysed by ADP-ribose diphosphatase: B224_4785; phosphatase NudJ: B224_1252.

Modules complete in this genome
Riboflavin biosynthesis, plants and bacteria, GTP => riboflavin/FMN/FAD (M00125)
